Target: Pi4k2b
Organism: Rattus norvegicus (translated from human by orthology)
Identifier: Q5XIL2
Protein name: Phosphatidylinositol 4-kinase type 2-beta

Regulation collected from pathway and interaction resources:
1. A6HG06 activates Pi4k2b [SignaLink3; PMID 19561074, 23331499]
2. Dvl1 (Segment polarity protein dishevelled homolog DVL-1) activates Pi4k2b [SignaLink3; PMID 19561074, 23331499]
3. Foxp3 regulates transcription of Pi4k2b [HTRIdb; PMID 20554955]